Protein assembly in Panthera pardus
Subsystem of 9691 (GEMsforTrophicLevels), a genome-scale metabolic model of Panthera pardus. It holds 24 reactions and 12 genes.

- 1827 ATP + 13 glycyl-tRNA(gly) + 1828 H2O + 63 L-alanyl-tRNA(ala) + 27 L-arginyl-tRNA(arg) + 17 L-asparaginyl-tRNA(asn) + 36 L-aspartyl-tRNA(asp) + 35 L-cysteinyl-tRNA(cys) + 20 L-glutaminyl-tRNA(gln) + 62 L-glutamyl-tRNA(glu) + 16 L-histidyl-tRNA(his) + 9 L-isoleucyl-tRNA(ile) + 64 L-leucyl-tRNA(leu) + 60 L-lysyl-tRNA(lys) + 7 L-methionyl-tRNA(met) + 35 L-phenylalanyl-tRNA(phe) + 24 L-prolyl-tRNA(pro) + 28 L-seryl-tRNA(ser) + 29 L-threonyl-tRNA(thr) + 2 L-tryptophanyl-tRNA(trp) + 19 L-tyrosyl-tRNA(tyr) + 43 L-valyl-tRNA(val) => 1827 ADP + albumin + 2425 H+ + 1827 Pi + 63 tRNA(ala) + 27 tRNA(arg) + 17 tRNA(asn) + 36 tRNA(asp) + 35 tRNA(cys) + 20 tRNA(gln) + 62 tRNA(glu) + 13 tRNA(gly) + 16 tRNA(his) + 9 tRNA(ile) + 64 tRNA(leu) + 60 tRNA(lys) + 7 tRNA(met) + 35 tRNA(phe) + 24 tRNA(pro) + 28 tRNA(ser) + 29 tRNA(thr) + 2 tRNA(trp) + 19 tRNA(tyr) + 43 tRNA(val) in the cytosol. HMR_5151, encoded by ALB.
- 1269 ATP + 16 glycyl-tRNA(gly) + 1270 H2O + 34 L-alanyl-tRNA(ala) + 16 L-arginyl-tRNA(arg) + 19 L-asparaginyl-tRNA(asn) + 25 L-aspartyl-tRNA(asp) + 3 L-cysteinyl-tRNA(cys) + 17 L-glutaminyl-tRNA(gln) + 29 L-glutamyl-tRNA(glu) + 9 L-histidyl-tRNA(his) + 20 L-isoleucyl-tRNA(ile) + 59 L-leucyl-tRNA(leu) + 26 L-lysyl-tRNA(lys) + 14 L-methionyl-tRNA(met) + 25 L-phenylalanyl-tRNA(phe) + 16 L-prolyl-tRNA(pro) + 30 L-seryl-tRNA(ser) + 29 L-threonyl-tRNA(thr) + 3 L-tryptophanyl-tRNA(trp) + 9 L-tyrosyl-tRNA(tyr) + 24 L-valyl-tRNA(val) => 1269 ADP + antichymotrypsin + 1680 H+ + 1269 Pi + 34 tRNA(ala) + 16 tRNA(arg) + 19 tRNA(asn) + 25 tRNA(asp) + 3 tRNA(cys) + 17 tRNA(gln) + 29 tRNA(glu) + 16 tRNA(gly) + 9 tRNA(his) + 20 tRNA(ile) + 59 tRNA(leu) + 26 tRNA(lys) + 14 tRNA(met) + 25 tRNA(phe) + 16 tRNA(pro) + 30 tRNA(ser) + 29 tRNA(thr) + 3 tRNA(trp) + 9 tRNA(tyr) + 24 tRNA(val) in the cytosol. HMR_5152, encoded by SERPINA3.
- 1254 ATP + 24 glycyl-tRNA(gly) + 1255 H2O + 26 L-alanyl-tRNA(ala) + 7 L-arginyl-tRNA(arg) + 19 L-asparaginyl-tRNA(asn) + 24 L-aspartyl-tRNA(asp) + 3 L-cysteinyl-tRNA(cys) + 18 L-glutaminyl-tRNA(gln) + 32 L-glutamyl-tRNA(glu) + 13 L-histidyl-tRNA(his) + 20 L-isoleucyl-tRNA(ile) + 51 L-leucyl-tRNA(leu) + 34 L-lysyl-tRNA(lys) + 10 L-methionyl-tRNA(met) + 27 L-phenylalanyl-tRNA(phe) + 19 L-prolyl-tRNA(pro) + 25 L-seryl-tRNA(ser) + 30 L-threonyl-tRNA(thr) + 3 L-tryptophanyl-tRNA(trp) + 6 L-tyrosyl-tRNA(tyr) + 27 L-valyl-tRNA(val) => 1254 ADP + antitrypsin + 1657 H+ + 1254 Pi + 26 tRNA(ala) + 7 tRNA(arg) + 19 tRNA(asn) + 24 tRNA(asp) + 3 tRNA(cys) + 18 tRNA(gln) + 32 tRNA(glu) + 24 tRNA(gly) + 13 tRNA(his) + 20 tRNA(ile) + 51 tRNA(leu) + 34 tRNA(lys) + 10 tRNA(met) + 27 tRNA(phe) + 19 tRNA(pro) + 25 tRNA(ser) + 30 tRNA(thr) + 3 tRNA(trp) + 6 tRNA(tyr) + 27 tRNA(val) in the cytosol. HMR_5153, encoded by SERPINA1.
- 13683 ATP + 207 glycyl-tRNA(gly) + 13684 H2O + 275 L-alanyl-tRNA(ala) + 150 L-arginyl-tRNA(arg) + 247 L-asparaginyl-tRNA(asn) + 233 L-aspartyl-tRNA(asp) + 25 L-cysteinyl-tRNA(cys) + 230 L-glutaminyl-tRNA(gln) + 298 L-glutamyl-tRNA(glu) + 115 L-histidyl-tRNA(his) + 285 L-isoleucyl-tRNA(ile) + 533 L-leucyl-tRNA(leu) + 357 L-lysyl-tRNA(lys) + 79 L-methionyl-tRNA(met) + 224 L-phenylalanyl-tRNA(phe) + 171 L-prolyl-tRNA(pro) + 392 L-seryl-tRNA(ser) + 300 L-threonyl-tRNA(thr) + 37 L-tryptophanyl-tRNA(trp) + 151 L-tyrosyl-tRNA(tyr) + 252 L-valyl-tRNA(val) => 13683 ADP + apoB100 + 18220 H+ + 13683 Pi + 275 tRNA(ala) + 150 tRNA(arg) + 247 tRNA(asn) + 233 tRNA(asp) + 25 tRNA(cys) + 230 tRNA(gln) + 298 tRNA(glu) + 207 tRNA(gly) + 115 tRNA(his) + 285 tRNA(ile) + 533 tRNA(leu) + 357 tRNA(lys) + 79 tRNA(met) + 224 tRNA(phe) + 171 tRNA(pro) + 392 tRNA(ser) + 300 tRNA(thr) + 37 tRNA(trp) + 151 tRNA(tyr) + 252 tRNA(val) in the cytosol. HMR_5154, encoded by APOB.
- 372 ATP + 6 glycyl-tRNA(gly) + 373 H2O + 11 L-alanyl-tRNA(ala) + 9 L-arginyl-tRNA(arg) + L-asparaginyl-tRNA(asn) + 8 L-aspartyl-tRNA(asp) + 2 L-cysteinyl-tRNA(cys) + 7 L-glutaminyl-tRNA(gln) + 5 L-glutamyl-tRNA(glu) + L-histidyl-tRNA(his) + 4 L-isoleucyl-tRNA(ile) + 20 L-leucyl-tRNA(leu) + 4 L-lysyl-tRNA(lys) + 5 L-methionyl-tRNA(met) + 3 L-phenylalanyl-tRNA(phe) + 9 L-prolyl-tRNA(pro) + 8 L-seryl-tRNA(ser) + 6 L-threonyl-tRNA(thr) + 4 L-tyrosyl-tRNA(tyr) + 11 L-valyl-tRNA(val) => 372 ADP + apo-[ACP] + 496 H+ + 372 Pi + 11 tRNA(ala) + 9 tRNA(arg) + tRNA(asn) + 8 tRNA(asp) + 2 tRNA(cys) + 7 tRNA(gln) + 5 tRNA(glu) + 6 tRNA(gly) + tRNA(his) + 4 tRNA(ile) + 20 tRNA(leu) + 4 tRNA(lys) + 5 tRNA(met) + 3 tRNA(phe) + 9 tRNA(pro) + 8 tRNA(ser) + 6 tRNA(thr) + 4 tRNA(tyr) + 11 tRNA(val) in the cytosol. HMR_5155, no gene assigned.
- 261 ATP + 3 glycyl-tRNA(gly) + 262 H2O + 3 L-alanyl-tRNA(ala) + L-arginyl-tRNA(arg) + L-asparaginyl-tRNA(asn) + 13 L-aspartyl-tRNA(asp) + L-cysteinyl-tRNA(cys) + 3 L-glutaminyl-tRNA(gln) + 9 L-glutamyl-tRNA(glu) + L-histidyl-tRNA(his) + 8 L-isoleucyl-tRNA(ile) + 10 L-leucyl-tRNA(leu) + 7 L-lysyl-tRNA(lys) + 5 L-methionyl-tRNA(met) + 3 L-phenylalanyl-tRNA(phe) + 5 L-prolyl-tRNA(pro) + 3 L-seryl-tRNA(ser) + L-threonyl-tRNA(thr) + 4 L-tyrosyl-tRNA(tyr) + 6 L-valyl-tRNA(val) => 261 ADP + 334 H+ + mitoApo-[ACP] + 261 Pi + 3 tRNA(ala) + tRNA(arg) + tRNA(asn) + 13 tRNA(asp) + tRNA(cys) + 3 tRNA(gln) + 9 tRNA(glu) + 3 tRNA(gly) + tRNA(his) + 8 tRNA(ile) + 10 tRNA(leu) + 7 tRNA(lys) + 5 tRNA(met) + 3 tRNA(phe) + 5 tRNA(pro) + 3 tRNA(ser) + tRNA(thr) + 4 tRNA(tyr) + 6 tRNA(val) in the cytosol. HMR_5156, no gene assigned.
- 303 ATP + 5 glycyl-tRNA(gly) + 304 H2O + 7 L-alanyl-tRNA(ala) + 2 L-arginyl-tRNA(arg) + L-asparaginyl-tRNA(asn) + 4 L-aspartyl-tRNA(asp) + 8 L-glutaminyl-tRNA(gln) + 8 L-glutamyl-tRNA(glu) + L-isoleucyl-tRNA(ile) + 15 L-leucyl-tRNA(leu) + 6 L-lysyl-tRNA(lys) + 3 L-methionyl-tRNA(met) + 4 L-phenylalanyl-tRNA(phe) + 5 L-prolyl-tRNA(pro) + 9 L-seryl-tRNA(ser) + 10 L-threonyl-tRNA(thr) + L-tryptophanyl-tRNA(trp) + 5 L-tyrosyl-tRNA(tyr) + 7 L-valyl-tRNA(val) => 303 ADP + apoC2 + 400 H+ + 303 Pi + 7 tRNA(ala) + 2 tRNA(arg) + tRNA(asn) + 4 tRNA(asp) + 8 tRNA(gln) + 8 tRNA(glu) + 5 tRNA(gly) + tRNA(ile) + 15 tRNA(leu) + 6 tRNA(lys) + 3 tRNA(met) + 4 tRNA(phe) + 5 tRNA(pro) + 9 tRNA(ser) + 10 tRNA(thr) + tRNA(trp) + 5 tRNA(tyr) + 7 tRNA(val) in the cytosol. HMR_5158, encoded by APOC2.
- 297 ATP + 3 glycyl-tRNA(gly) + 298 H2O + 15 L-alanyl-tRNA(ala) + 4 L-arginyl-tRNA(arg) + 7 L-aspartyl-tRNA(asp) + 6 L-glutaminyl-tRNA(gln) + 5 L-glutamyl-tRNA(glu) + L-histidyl-tRNA(his) + 11 L-leucyl-tRNA(leu) + 6 L-lysyl-tRNA(lys) + 3 L-methionyl-tRNA(met) + 4 L-phenylalanyl-tRNA(phe) + 3 L-prolyl-tRNA(pro) + 12 L-seryl-tRNA(ser) + 5 L-threonyl-tRNA(thr) + 3 L-tryptophanyl-tRNA(trp) + 2 L-tyrosyl-tRNA(tyr) + 9 L-valyl-tRNA(val) => 297 ADP + apoC3 + 394 H+ + 297 Pi + 15 tRNA(ala) + 4 tRNA(arg) + 7 tRNA(asp) + 6 tRNA(gln) + 5 tRNA(glu) + 3 tRNA(gly) + tRNA(his) + 11 tRNA(leu) + 6 tRNA(lys) + 3 tRNA(met) + 4 tRNA(phe) + 3 tRNA(pro) + 12 tRNA(ser) + 5 tRNA(thr) + 3 tRNA(trp) + 2 tRNA(tyr) + 9 tRNA(val) in the cytosol. HMR_5159, encoded by APOC3.
- 8022 ATP + 262 glycyl-tRNA(gly) + 8023 H2O + 134 L-alanyl-tRNA(ala) + 134 L-arginyl-tRNA(arg) + 138 L-asparaginyl-tRNA(asn) + 176 L-aspartyl-tRNA(asp) + 48 L-cysteinyl-tRNA(cys) + 110 L-glutaminyl-tRNA(gln) + 186 L-glutamyl-tRNA(glu) + 62 L-histidyl-tRNA(his) + 104 L-isoleucyl-tRNA(ile) + 166 L-leucyl-tRNA(leu) + 154 L-lysyl-tRNA(lys) + 48 L-methionyl-tRNA(met) + 98 L-phenylalanyl-tRNA(phe) + 114 L-prolyl-tRNA(pro) + 278 L-seryl-tRNA(ser) + 182 L-threonyl-tRNA(thr) + 60 L-tryptophanyl-tRNA(trp) + 98 L-tyrosyl-tRNA(tyr) + 122 L-valyl-tRNA(val) => 8022 ADP + fibrinogen + 10622 H+ + 8022 Pi + 134 tRNA(ala) + 134 tRNA(arg) + 138 tRNA(asn) + 176 tRNA(asp) + 48 tRNA(cys) + 110 tRNA(gln) + 186 tRNA(glu) + 262 tRNA(gly) + 62 tRNA(his) + 104 tRNA(ile) + 166 tRNA(leu) + 154 tRNA(lys) + 48 tRNA(met) + 98 tRNA(phe) + 114 tRNA(pro) + 278 tRNA(ser) + 182 tRNA(thr) + 60 tRNA(trp) + 98 tRNA(tyr) + 122 tRNA(val) in the cytosol. HMR_5160, encoded by FGA.
- 1218 ATP + 31 glycyl-tRNA(gly) + 1219 H2O + 30 L-alanyl-tRNA(ala) + 9 L-arginyl-tRNA(arg) + 21 L-asparaginyl-tRNA(asn) + 25 L-aspartyl-tRNA(asp) + 12 L-cysteinyl-tRNA(cys) + 17 L-glutaminyl-tRNA(gln) + 25 L-glutamyl-tRNA(glu) + 13 L-histidyl-tRNA(his) + 18 L-isoleucyl-tRNA(ile) + 31 L-leucyl-tRNA(leu) + 35 L-lysyl-tRNA(lys) + 5 L-methionyl-tRNA(met) + 8 L-phenylalanyl-tRNA(phe) + 21 L-prolyl-tRNA(pro) + 18 L-seryl-tRNA(ser) + 22 L-threonyl-tRNA(thr) + 8 L-tryptophanyl-tRNA(trp) + 21 L-tyrosyl-tRNA(tyr) + 36 L-valyl-tRNA(val) => 1218 ADP + 1618 H+ + haptoglobin + 1218 Pi + 30 tRNA(ala) + 9 tRNA(arg) + 21 tRNA(asn) + 25 tRNA(asp) + 12 tRNA(cys) + 17 tRNA(gln) + 25 tRNA(glu) + 31 tRNA(gly) + 13 tRNA(his) + 18 tRNA(ile) + 31 tRNA(leu) + 35 tRNA(lys) + 5 tRNA(met) + 8 tRNA(phe) + 21 tRNA(pro) + 18 tRNA(ser) + 22 tRNA(thr) + 8 tRNA(trp) + 21 tRNA(tyr) + 36 tRNA(val) in the cytosol. HMR_5161, no gene assigned.
- 2430 ATP + 62 glycyl-tRNA(gly) + 2431 H2O + 37 L-alanyl-tRNA(ala) + 42 L-arginyl-tRNA(arg) + 40 L-asparaginyl-tRNA(asn) + 36 L-aspartyl-tRNA(asp) + 48 L-cysteinyl-tRNA(cys) + 31 L-glutaminyl-tRNA(gln) + 56 L-glutamyl-tRNA(glu) + 24 L-histidyl-tRNA(his) + 22 L-isoleucyl-tRNA(ile) + 48 L-leucyl-tRNA(leu) + 49 L-lysyl-tRNA(lys) + 11 L-methionyl-tRNA(met) + 21 L-phenylalanyl-tRNA(phe) + 69 L-prolyl-tRNA(pro) + 56 L-seryl-tRNA(ser) + 61 L-threonyl-tRNA(thr) + 19 L-tryptophanyl-tRNA(trp) + 30 L-tyrosyl-tRNA(tyr) + 48 L-valyl-tRNA(val) => 2430 ADP + 3239 H+ + 2430 Pi + plasminogen + 37 tRNA(ala) + 42 tRNA(arg) + 40 tRNA(asn) + 36 tRNA(asp) + 48 tRNA(cys) + 31 tRNA(gln) + 56 tRNA(glu) + 62 tRNA(gly) + 24 tRNA(his) + 22 tRNA(ile) + 48 tRNA(leu) + 49 tRNA(lys) + 11 tRNA(met) + 21 tRNA(phe) + 69 tRNA(pro) + 56 tRNA(ser) + 61 tRNA(thr) + 19 tRNA(trp) + 30 tRNA(tyr) + 48 tRNA(val) in the cytosol. HMR_5162, encoded by PLG.
- 1866 ATP + 49 glycyl-tRNA(gly) + 1867 H2O + 42 L-alanyl-tRNA(ala) + 44 L-arginyl-tRNA(arg) + 25 L-asparaginyl-tRNA(asn) + 35 L-aspartyl-tRNA(asp) + 26 L-cysteinyl-tRNA(cys) + 26 L-glutaminyl-tRNA(gln) + 51 L-glutamyl-tRNA(glu) + 13 L-histidyl-tRNA(his) + 22 L-isoleucyl-tRNA(ile) + 51 L-leucyl-tRNA(leu) + 29 L-lysyl-tRNA(lys) + 9 L-methionyl-tRNA(met) + 21 L-phenylalanyl-tRNA(phe) + 33 L-prolyl-tRNA(pro) + 38 L-seryl-tRNA(ser) + 36 L-threonyl-tRNA(thr) + 14 L-tryptophanyl-tRNA(trp) + 21 L-tyrosyl-tRNA(tyr) + 37 L-valyl-tRNA(val) => 1866 ADP + 2475 H+ + 1866 Pi + prothrombin + 42 tRNA(ala) + 44 tRNA(arg) + 25 tRNA(asn) + 35 tRNA(asp) + 26 tRNA(cys) + 26 tRNA(gln) + 51 tRNA(glu) + 49 tRNA(gly) + 13 tRNA(his) + 22 tRNA(ile) + 51 tRNA(leu) + 29 tRNA(lys) + 9 tRNA(met) + 21 tRNA(phe) + 33 tRNA(pro) + 38 tRNA(ser) + 36 tRNA(thr) + 14 tRNA(trp) + 21 tRNA(tyr) + 37 tRNA(val) in the cytosol. HMR_5163, encoded by F2.
- 2094 ATP + 52 glycyl-tRNA(gly) + 2095 H2O + 61 L-alanyl-tRNA(ala) + 27 L-arginyl-tRNA(arg) + 34 L-asparaginyl-tRNA(asn) + 45 L-aspartyl-tRNA(asp) + 40 L-cysteinyl-tRNA(cys) + 17 L-glutaminyl-tRNA(gln) + 42 L-glutamyl-tRNA(glu) + 19 L-histidyl-tRNA(his) + 15 L-isoleucyl-tRNA(ile) + 65 L-leucyl-tRNA(leu) + 58 L-lysyl-tRNA(lys) + 10 L-methionyl-tRNA(met) + 28 L-phenylalanyl-tRNA(phe) + 32 L-prolyl-tRNA(pro) + 41 L-seryl-tRNA(ser) + 30 L-threonyl-tRNA(thr) + 8 L-tryptophanyl-tRNA(trp) + 26 L-tyrosyl-tRNA(tyr) + 48 L-valyl-tRNA(val) => [apotransferin] + 2094 ADP + 2790 H+ + 2094 Pi + 61 tRNA(ala) + 27 tRNA(arg) + 34 tRNA(asn) + 45 tRNA(asp) + 40 tRNA(cys) + 17 tRNA(gln) + 42 tRNA(glu) + 52 tRNA(gly) + 19 tRNA(his) + 15 tRNA(ile) + 65 tRNA(leu) + 58 tRNA(lys) + 10 tRNA(met) + 28 tRNA(phe) + 32 tRNA(pro) + 41 tRNA(ser) + 30 tRNA(thr) + 8 tRNA(trp) + 26 tRNA(tyr) + 48 tRNA(val) in the cytosol. HMR_5164, encoded by TFRC.
- 951 ATP + 18 glycyl-tRNA(gly) + 952 H2O + 39 L-alanyl-tRNA(ala) + 34 L-arginyl-tRNA(arg) + L-asparaginyl-tRNA(asn) + 11 L-aspartyl-tRNA(asp) + 2 L-cysteinyl-tRNA(cys) + 32 L-glutaminyl-tRNA(gln) + 40 L-glutamyl-tRNA(glu) + 2 L-histidyl-tRNA(his) + 2 L-isoleucyl-tRNA(ile) + 41 L-leucyl-tRNA(leu) + 13 L-lysyl-tRNA(lys) + 8 L-methionyl-tRNA(met) + 4 L-phenylalanyl-tRNA(phe) + 8 L-prolyl-tRNA(pro) + 14 L-seryl-tRNA(ser) + 12 L-threonyl-tRNA(thr) + 8 L-tryptophanyl-tRNA(trp) + 4 L-tyrosyl-tRNA(tyr) + 24 L-valyl-tRNA(val) => 951 ADP + apoE + 1264 H+ + 951 Pi + 39 tRNA(ala) + 34 tRNA(arg) + tRNA(asn) + 11 tRNA(asp) + 2 tRNA(cys) + 32 tRNA(gln) + 40 tRNA(glu) + 18 tRNA(gly) + 2 tRNA(his) + 2 tRNA(ile) + 41 tRNA(leu) + 13 tRNA(lys) + 8 tRNA(met) + 4 tRNA(phe) + 8 tRNA(pro) + 14 tRNA(ser) + 12 tRNA(thr) + 8 tRNA(trp) + 4 tRNA(tyr) + 24 tRNA(val) in the cytosol. HMR_5165, encoded by APOE.
- 801 ATP + 11 glycyl-tRNA(gly) + 802 H2O + 23 L-alanyl-tRNA(ala) + 17 L-arginyl-tRNA(arg) + 5 L-asparaginyl-tRNA(asn) + 16 L-aspartyl-tRNA(asp) + 19 L-glutaminyl-tRNA(gln) + 30 L-glutamyl-tRNA(glu) + 6 L-histidyl-tRNA(his) + 41 L-leucyl-tRNA(leu) + 22 L-lysyl-tRNA(lys) + 4 L-methionyl-tRNA(met) + 8 L-phenylalanyl-tRNA(phe) + 10 L-prolyl-tRNA(pro) + 16 L-seryl-tRNA(ser) + 12 L-threonyl-tRNA(thr) + 5 L-tryptophanyl-tRNA(trp) + 7 L-tyrosyl-tRNA(tyr) + 15 L-valyl-tRNA(val) => 801 ADP + apoA1 + 1061 H+ + 801 Pi + 23 tRNA(ala) + 17 tRNA(arg) + 5 tRNA(asn) + 16 tRNA(asp) + 19 tRNA(gln) + 30 tRNA(glu) + 11 tRNA(gly) + 6 tRNA(his) + 41 tRNA(leu) + 22 tRNA(lys) + 4 tRNA(met) + 8 tRNA(phe) + 10 tRNA(pro) + 16 tRNA(ser) + 12 tRNA(thr) + 5 tRNA(trp) + 7 tRNA(tyr) + 15 tRNA(val) in the cytosol. HMR_5166 (EC 3.4.24.19), encoded by BMP1.
- 315 ATP + 5 glycyl-tRNA(gly) + 316 H2O + 8 L-alanyl-tRNA(ala) + 3 L-asparaginyl-tRNA(asn) + 7 L-aspartyl-tRNA(asp) + 5 L-cysteinyl-tRNA(cys) + 5 L-glutaminyl-tRNA(gln) + 10 L-glutamyl-tRNA(glu) + L-histidyl-tRNA(his) + 4 L-isoleucyl-tRNA(ile) + 6 L-leucyl-tRNA(leu) + 12 L-lysyl-tRNA(lys) + 3 L-methionyl-tRNA(met) + 9 L-phenylalanyl-tRNA(phe) + 3 L-prolyl-tRNA(pro) + 7 L-seryl-tRNA(ser) + 4 L-threonyl-tRNA(thr) + L-tryptophanyl-tRNA(trp) + L-tyrosyl-tRNA(tyr) + 11 L-valyl-tRNA(val) => 315 ADP + 415 H+ + 315 Pi + thioredoxin + 8 tRNA(ala) + 3 tRNA(asn) + 7 tRNA(asp) + 5 tRNA(cys) + 5 tRNA(gln) + 10 tRNA(glu) + 5 tRNA(gly) + tRNA(his) + 4 tRNA(ile) + 6 tRNA(leu) + 12 tRNA(lys) + 3 tRNA(met) + 9 tRNA(phe) + 3 tRNA(pro) + 7 tRNA(ser) + 4 tRNA(thr) + tRNA(trp) + tRNA(tyr) + 11 tRNA(val) in the cytosol. HMR_5167, no gene assigned. PMID 14702039, 15164053, 16097034, 1874447, 1998498, 2176490, 2785919, 3170595.
- 498 ATP + 10 glycyl-tRNA(gly) + 499 H2O + 11 L-alanyl-tRNA(ala) + 9 L-arginyl-tRNA(arg) + 4 L-asparaginyl-tRNA(asn) + 12 L-aspartyl-tRNA(asp) + 3 L-cysteinyl-tRNA(cys) + 10 L-glutaminyl-tRNA(gln) + 6 L-glutamyl-tRNA(glu) + 3 L-histidyl-tRNA(his) + 9 L-isoleucyl-tRNA(ile) + 15 L-leucyl-tRNA(leu) + 11 L-lysyl-tRNA(lys) + 4 L-methionyl-tRNA(met) + 6 L-phenylalanyl-tRNA(phe) + 12 L-prolyl-tRNA(pro) + 8 L-seryl-tRNA(ser) + 12 L-threonyl-tRNA(thr) + 2 L-tryptophanyl-tRNA(trp) + 2 L-tyrosyl-tRNA(tyr) + 17 L-valyl-tRNA(val) => 498 ADP + 666 H+ + mitothioredoxin + 498 Pi + 11 tRNA(ala) + 9 tRNA(arg) + 4 tRNA(asn) + 12 tRNA(asp) + 3 tRNA(cys) + 10 tRNA(gln) + 6 tRNA(glu) + 10 tRNA(gly) + 3 tRNA(his) + 9 tRNA(ile) + 15 tRNA(leu) + 11 tRNA(lys) + 4 tRNA(met) + 6 tRNA(phe) + 12 tRNA(pro) + 8 tRNA(ser) + 12 tRNA(thr) + 2 tRNA(trp) + 2 tRNA(tyr) + 17 tRNA(val) in the cytosol. HMR_5168, no gene assigned. PMID 10591208, 12032145, 12080052, 15461802, 15489334, 16195549.
- 855 ATP + 21 glycyl-tRNA(gly) + 856 H2O + 21 L-alanyl-tRNA(ala) + 20 L-arginyl-tRNA(arg) + 11 L-asparaginyl-tRNA(asn) + 10 L-aspartyl-tRNA(asp) + 5 L-cysteinyl-tRNA(cys) + 17 L-glutaminyl-tRNA(gln) + 22 L-glutamyl-tRNA(glu) + 6 L-histidyl-tRNA(his) + 10 L-isoleucyl-tRNA(ile) + 31 L-leucyl-tRNA(leu) + 19 L-lysyl-tRNA(lys) + 12 L-methionyl-tRNA(met) + 6 L-phenylalanyl-tRNA(phe) + 12 L-prolyl-tRNA(pro) + 20 L-seryl-tRNA(ser) + 12 L-threonyl-tRNA(thr) + 5 L-tryptophanyl-tRNA(trp) + 4 L-tyrosyl-tRNA(tyr) + 21 L-valyl-tRNA(val) => 855 ADP + 1147 H+ + 855 Pi + STAR + 21 tRNA(ala) + 20 tRNA(arg) + 11 tRNA(asn) + 10 tRNA(asp) + 5 tRNA(cys) + 17 tRNA(gln) + 22 tRNA(glu) + 21 tRNA(gly) + 6 tRNA(his) + 10 tRNA(ile) + 31 tRNA(leu) + 19 tRNA(lys) + 12 tRNA(met) + 6 tRNA(phe) + 12 tRNA(pro) + 20 tRNA(ser) + 12 tRNA(thr) + 5 tRNA(trp) + 4 tRNA(tyr) + 21 tRNA(val) in the cytosol. HMR_5169, no gene assigned.
- 579 ATP + 13 glycyl-tRNA(gly) + 580 H2O + 10 L-alanyl-tRNA(ala) + 4 L-arginyl-tRNA(arg) + 3 L-asparaginyl-tRNA(asn) + 9 L-aspartyl-tRNA(asp) + 8 L-cysteinyl-tRNA(cys) + 4 L-glutaminyl-tRNA(gln) + 11 L-glutamyl-tRNA(glu) + 3 L-histidyl-tRNA(his) + 12 L-isoleucyl-tRNA(ile) + 28 L-leucyl-tRNA(leu) + 11 L-lysyl-tRNA(lys) + 4 L-methionyl-tRNA(met) + 5 L-phenylalanyl-tRNA(phe) + 19 L-prolyl-tRNA(pro) + 20 L-seryl-tRNA(ser) + 10 L-threonyl-tRNA(thr) + 3 L-tryptophanyl-tRNA(trp) + 4 L-tyrosyl-tRNA(tyr) + 12 L-valyl-tRNA(val) => 579 ADP + GM2A + 767 H+ + 579 Pi + 10 tRNA(ala) + 4 tRNA(arg) + 3 tRNA(asn) + 9 tRNA(asp) + 8 tRNA(cys) + 4 tRNA(gln) + 11 tRNA(glu) + 13 tRNA(gly) + 3 tRNA(his) + 12 tRNA(ile) + 28 tRNA(leu) + 11 tRNA(lys) + 4 tRNA(met) + 5 tRNA(phe) + 19 tRNA(pro) + 20 tRNA(ser) + 10 tRNA(thr) + 3 tRNA(trp) + 4 tRNA(tyr) + 12 tRNA(val) in the cytosol. HMR_5170, no gene assigned.
- 975 ATP + 28 glycyl-tRNA(gly) + 976 H2O + 38 L-alanyl-tRNA(ala) + 23 L-arginyl-tRNA(arg) + 5 L-asparaginyl-tRNA(asn) + 14 L-aspartyl-tRNA(asp) + 6 L-cysteinyl-tRNA(cys) + 7 L-glutaminyl-tRNA(gln) + 15 L-glutamyl-tRNA(glu) + 10 L-histidyl-tRNA(his) + 6 L-isoleucyl-tRNA(ile) + 37 L-leucyl-tRNA(leu) + 14 L-lysyl-tRNA(lys) + 14 L-methionyl-tRNA(met) + 10 L-phenylalanyl-tRNA(phe) + 26 L-prolyl-tRNA(pro) + 25 L-seryl-tRNA(ser) + 10 L-threonyl-tRNA(thr) + 3 L-tryptophanyl-tRNA(trp) + 14 L-tyrosyl-tRNA(tyr) + 20 L-valyl-tRNA(val) => 975 ADP + apocytochrome-C + 1308 H+ + 975 Pi + 38 tRNA(ala) + 23 tRNA(arg) + 5 tRNA(asn) + 14 tRNA(asp) + 6 tRNA(cys) + 7 tRNA(gln) + 15 tRNA(glu) + 28 tRNA(gly) + 10 tRNA(his) + 6 tRNA(ile) + 37 tRNA(leu) + 14 tRNA(lys) + 14 tRNA(met) + 10 tRNA(phe) + 26 tRNA(pro) + 25 tRNA(ser) + 10 tRNA(thr) + 3 tRNA(trp) + 14 tRNA(tyr) + 20 tRNA(val) in the cytosol. HMR_5171, no gene assigned.
- 1050 ATP + 18 glycyl-tRNA(gly) + 1051 H2O + 22 L-alanyl-tRNA(ala) + 12 L-arginyl-tRNA(arg) + 12 L-asparaginyl-tRNA(asn) + 26 L-aspartyl-tRNA(asp) + 6 L-cysteinyl-tRNA(cys) + 14 L-glutaminyl-tRNA(gln) + 15 L-glutamyl-tRNA(glu) + 9 L-histidyl-tRNA(his) + 12 L-isoleucyl-tRNA(ile) + 39 L-leucyl-tRNA(leu) + 18 L-lysyl-tRNA(lys) + 8 L-methionyl-tRNA(met) + 20 L-phenylalanyl-tRNA(phe) + 15 L-prolyl-tRNA(pro) + 31 L-seryl-tRNA(ser) + 25 L-threonyl-tRNA(thr) + 7 L-tryptophanyl-tRNA(trp) + 13 L-tyrosyl-tRNA(tyr) + 28 L-valyl-tRNA(val) => 1050 ADP + glycogenin + 1389 H+ + 1050 Pi + 22 tRNA(ala) + 12 tRNA(arg) + 12 tRNA(asn) + 26 tRNA(asp) + 6 tRNA(cys) + 14 tRNA(gln) + 15 tRNA(glu) + 18 tRNA(gly) + 9 tRNA(his) + 12 tRNA(ile) + 39 tRNA(leu) + 18 tRNA(lys) + 8 tRNA(met) + 20 tRNA(phe) + 15 tRNA(pro) + 31 tRNA(ser) + 25 tRNA(thr) + 7 tRNA(trp) + 13 tRNA(tyr) + 28 tRNA(val) in the cytosol. HMR_5172, no gene assigned. PMID 10395894, 10721716, 15489334, 8602861, 8661012.
- 1404 ATP + 28 glycyl-tRNA(gly) + 1405 H2O + 31 L-alanyl-tRNA(ala) + 19 L-arginyl-tRNA(arg) + 19 L-asparaginyl-tRNA(asn) + 27 L-aspartyl-tRNA(asp) + 19 L-cysteinyl-tRNA(cys) + 16 L-glutaminyl-tRNA(gln) + 34 L-glutamyl-tRNA(glu) + 13 L-histidyl-tRNA(his) + 29 L-isoleucyl-tRNA(ile) + 47 L-leucyl-tRNA(leu) + 33 L-lysyl-tRNA(lys) + 15 L-methionyl-tRNA(met) + 22 L-phenylalanyl-tRNA(phe) + 20 L-prolyl-tRNA(pro) + 37 L-seryl-tRNA(ser) + 18 L-threonyl-tRNA(thr) + 14 L-tyrosyl-tRNA(tyr) + 27 L-valyl-tRNA(val) => 1404 ADP + 1863 H+ + 1404 Pi + PPARA + 31 tRNA(ala) + 19 tRNA(arg) + 19 tRNA(asn) + 27 tRNA(asp) + 19 tRNA(cys) + 16 tRNA(gln) + 34 tRNA(glu) + 28 tRNA(gly) + 13 tRNA(his) + 29 tRNA(ile) + 47 tRNA(leu) + 33 tRNA(lys) + 15 tRNA(met) + 22 tRNA(phe) + 20 tRNA(pro) + 37 tRNA(ser) + 18 tRNA(thr) + 14 tRNA(tyr) + 27 tRNA(val) in the cytosol. HMR_5173, no gene assigned.
- 1425 ATP + 32 glycyl-tRNA(gly) + 1426 H2O + 34 L-alanyl-tRNA(ala) + 22 L-arginyl-tRNA(arg) + 20 L-asparaginyl-tRNA(asn) + 22 L-aspartyl-tRNA(asp) + 10 L-cysteinyl-tRNA(cys) + 13 L-glutaminyl-tRNA(gln) + 31 L-glutamyl-tRNA(glu) + 16 L-histidyl-tRNA(his) + 25 L-isoleucyl-tRNA(ile) + 38 L-leucyl-tRNA(leu) + 35 L-lysyl-tRNA(lys) + 7 L-methionyl-tRNA(met) + 21 L-phenylalanyl-tRNA(phe) + 20 L-prolyl-tRNA(pro) + 43 L-seryl-tRNA(ser) + 25 L-threonyl-tRNA(thr) + 9 L-tryptophanyl-tRNA(trp) + 17 L-tyrosyl-tRNA(tyr) + 35 L-valyl-tRNA(val) => 1425 ADP + 1904 H+ + LPL + 1425 Pi + 34 tRNA(ala) + 22 tRNA(arg) + 20 tRNA(asn) + 22 tRNA(asp) + 10 tRNA(cys) + 13 tRNA(gln) + 31 tRNA(glu) + 32 tRNA(gly) + 16 tRNA(his) + 25 tRNA(ile) + 38 tRNA(leu) + 35 tRNA(lys) + 7 tRNA(met) + 21 tRNA(phe) + 20 tRNA(pro) + 43 tRNA(ser) + 25 tRNA(thr) + 9 tRNA(trp) + 17 tRNA(tyr) + 35 tRNA(val) in the cytosol. HMR_5174, no gene assigned.
- 0.6 alanine + 0.377 arginine + 0.2881 asparagine + 0.359 aspartate + 0.145 cysteine + 0.386 glutamate + 0.322 glutamine + 0.538 glycine + 0.143 histidine + 0.324 isoleucine + 0.564 leucine + 0.57 lysine + 0.138 methionine + 0.219 phenylalanine + 0.313 proline + 0.43 serine + 0.386 threonine + 0.044 tryptophan + 0.182 tyrosine + 0.416 valine => [protein] in the cytosol. PROTEIN BS, no gene assigned.

Genes: ALB, SERPINA3, SERPINA1, APOB, APOC2, APOC3, FGA, PLG, F2, TFRC, APOE, BMP1